Oxidative phosphorylation in Corynebacterium uterequi

Class: Energy metabolism. Proteins placed by automatic annotation (unreviewed entries).

Member: cytochrome-c oxidase (EC 7.1.1.9). Genes: ctaD (CUTER_08905, A0A0G3HG85)
  4 Fe(II)-[cytochrome c] + O2 + 8 H(+)(in) = 4 Fe(III)-[cytochrome c] + 2 H2O + 4 H(+)(out) [RHEA:11436]
